Pathway: Porphyrin metabolism - Virgibacillus halodenitrificans
KEGG pathway vhl00860
Organism: Virgibacillus halodenitrificans (Prokaryotes > Bacteria > Bacilli > Virgibacillus)
Projected from a reference pathway through KEGG orthologs, so not all of it need apply to this organism.
Class: Metabolism > Metabolism of cofactors and vitamins

[Cobalamin biosynthesis, cobyrinate a,c-diamide => cobalamin (module M00122, complete in this genome)]
(1) Cob(II)yrinate a,c diamide => Adenosyl cobyrinate a,c diamide. 2 ATP + 2 Cob(II)yrinate a,c diamide + [Reduced NADPH---hemoprotein reductase] <=> 2 Triphosphate + 2 Adenosyl cobyrinate a,c diamide + [Oxidized NADPH---hemoprotein reductase] (R12184, EC 2.5.1.17). Catalysed by cob(I)alamin adenosyltransferase: BME96_05445.
(2) Adenosyl cobyrinate a,c diamide => Adenosyl cobyrinate hexaamide. Adenosyl cobyrinate a,c diamide + 4 L-Glutamine + 4 ATP + 4 H2O <=> Adenosyl cobyrinate hexaamide + 4 L-Glutamate + 4 Orthophosphate + 4 ADP (R05225, EC 6.3.5.10). Catalysed by adenosylcobyric acid synthase: BME96_05425.
(3) Adenosyl cobyrinate hexaamide => Adenosyl cobinamide. ATP + Adenosyl cobyrinate hexaamide + (R)-1-Aminopropan-2-ol <=> ADP + Orthophosphate + Adenosyl cobinamide (R07302, EC 6.3.1.10). Catalysed by adenosylcobinamide-phosphate synthase: BME96_05410.
(4) Adenosyl cobinamide => Adenosyl cobinamide phosphate. Adenosyl cobinamide + ATP <=> Adenosyl cobinamide phosphate + ADP (R05221, EC 2.7.1.156). Catalysed by adenosylcobinamide kinase / adenosylcobinamide-phosphate guanylyltransferase: BME96_05420. Alternatively: Adenosyl cobinamide + GTP <=> Adenosyl cobinamide phosphate + GDP (R06558, EC 2.7.1.156). Catalysed by adenosylcobinamide kinase / adenosylcobinamide-phosphate guanylyltransferase: BME96_05420.
- Alternative to steps 3-4: Adenosyl cobyrinate hexaamide => Adenosyl cobinamide phosphate. Adenosyl cobyrinate hexaamide + D-1-Aminopropan-2-ol O-phosphate + ATP <=> Adenosyl cobinamide phosphate + ADP + Orthophosphate (R06529, EC 6.3.1.10). Catalysed by adenosylcobinamide-phosphate synthase: BME96_05410.
(5) Adenosyl cobinamide phosphate => Adenosine-GDP-cobinamide. Adenosyl cobinamide phosphate + GTP <=> Adenosine-GDP-cobinamide + Diphosphate (R05222, EC 2.7.7.62). Catalysed by adenosylcobinamide kinase / adenosylcobinamide-phosphate guanylyltransferase: BME96_05420.
(6) New starting compound: Dimethylbenzimidazole => N1-(5-Phospho-alpha-D-ribosyl)-5,6-dimethylbenzimidazole. Nicotinate D-ribonucleotide + Dimethylbenzimidazole <=> Nicotinate + N1-(5-Phospho-alpha-D-ribosyl)-5,6-dimethylbenzimidazole + H+ (R04148, EC 2.4.2.21). Catalysed by nicotinate-nucleotide--dimethylbenzimidazole phosphoribosyltransferase: BME96_06075.
(7) N1-(5-Phospho-alpha-D-ribosyl)-5,6-dimethylbenzimidazole => alpha-Ribazole. N1-(5-Phospho-alpha-D-ribosyl)-5,6-dimethylbenzimidazole + H2O <=> alpha-Ribazole + Orthophosphate (R04594, EC 3.1.3.73). Catalysed by alpha-ribazole phosphatase: BME96_05435.
(8) Adenosine-GDP-cobinamide + alpha-Ribazole => Cobamide coenzyme. Cobamide coenzyme + GMP <=> Adenosine-GDP-cobinamide + alpha-Ribazole (R05223, EC 2.7.8.26). Catalysed by adenosylcobinamide-GDP ribazoletransferase: BME96_05430.

[Heme biosynthesis, bacteria, glutamyl-tRNA => coproporphyrin III => heme (module M00926, complete in this genome)]
(1) L-Glutamyl-tRNA(Glu) => (S)-4-Amino-5-oxopentanoate. L-Glutamyl-tRNA(Glu) + NADPH + H+ <=> (S)-4-Amino-5-oxopentanoate + tRNA(Glu) + NADP+ (R04109, EC 1.2.1.70). Catalysed by glutamyl-tRNA reductase: BME96_07970.
(2) (S)-4-Amino-5-oxopentanoate => 5-Aminolevulinate. 5-Aminolevulinate <=> (S)-4-Amino-5-oxopentanoate (R02272, EC 5.4.3.8). Catalysed by glutamate-1-semialdehyde 2,1-aminomutase: BME96_03275, BME96_07995.
(3) 5-Aminolevulinate => Porphobilinogen. 2 5-Aminolevulinate <=> Porphobilinogen + 2 H2O (R00036, EC 4.2.1.24). Catalysed by porphobilinogen synthase: BME96_07990.
(4) Porphobilinogen => Hydroxymethylbilane. 4 Porphobilinogen + H2O <=> Hydroxymethylbilane + 4 Ammonia (R00084, EC 2.5.1.61). Catalysed by hydroxymethylbilane synthase: BME96_07980.
(5) Hydroxymethylbilane => Uroporphyrinogen III. Hydroxymethylbilane <=> Uroporphyrinogen III + H2O (R03165, EC 4.2.1.75). Catalysed by uroporphyrinogen-III synthase: BME96_07985.
(6) Uroporphyrinogen III => Coproporphyrinogen III. Uroporphyrinogen III <=> Coproporphyrinogen III + 4 CO2 (R03197, EC 4.1.1.37). Catalysed by uroporphyrinogen decarboxylase: BME96_04405.
(7) Coproporphyrinogen III => Coproporphyrin III. Coproporphyrinogen III + 3 Oxygen <=> Coproporphyrin III + 3 Hydrogen peroxide (R04178, EC 1.3.3.15). Catalysed by protoporphyrinogen/coproporphyrinogen III oxidase: BME96_04415.
(8) Coproporphyrin III => Fe-coproporphyrin III. Fe-coproporphyrin III + 2 H+ <=> Coproporphyrin III + Fe2+ (R11329, EC 4.99.1.9). Catalysed by protoporphyrin/coproporphyrin ferrochelatase: BME96_04410.
(9) Fe-coproporphyrin III => Heme. Fe-coproporphyrin III + 2 Hydrogen peroxide <=> Heme + 2 CO2 + 4 H2O (R11522, EC 1.3.98.5). Catalysed by hydrogen peroxide-dependent heme synthase: BME96_17035.

[Heme biosynthesis, plants and bacteria, glutamate => heme (module M00121, partly present)]
(1) L-Glutamate => L-Glutamyl-tRNA(Glu). Reaction R05578. No gene is listed for this step.
(2) L-Glutamyl-tRNA(Glu) => (S)-4-Amino-5-oxopentanoate. Reaction R04109 (BME96_07970), as in step 1 of module M00926.
(3) (S)-4-Amino-5-oxopentanoate => 5-Aminolevulinate. Reaction R02272 (BME96_03275, BME96_07995), as in step 2 of module M00926.
(4) 5-Aminolevulinate => Porphobilinogen. Reaction R00036 (BME96_07990), as in step 3 of module M00926.
(5) Porphobilinogen => Hydroxymethylbilane. Reaction R00084 (BME96_07980), as in step 4 of module M00926.
(6) Hydroxymethylbilane => Uroporphyrinogen III. Reaction R03165 (BME96_07985), as in step 5 of module M00926.
(7) Uroporphyrinogen III => Coproporphyrinogen III. Reaction R03197 (BME96_04405), as in step 6 of module M00926.
(8) Coproporphyrinogen III => Protoporphyrinogen IX. Reaction R03220 or R06895. No gene is listed for this step.
(9) Protoporphyrinogen IX => Protoporphyrin. Protoporphyrinogen IX + 3 Oxygen <=> Protoporphyrin + 3 Hydrogen peroxide (R03222, EC 1.3.3.4). Catalysed by protoporphyrinogen/coproporphyrinogen III oxidase: BME96_04415.
(10) Protoporphyrin => Heme. Protoporphyrin + Fe2+ <=> Heme + 2 H+ (R00310, EC 4.98.1.1). Catalysed by protoporphyrin/coproporphyrin ferrochelatase: BME96_04410.

[Further reactions]
- Cobalt-factor III => Cobalt-precorrin 4. S-Adenosyl-L-methionine + Cobalt-factor III + Reduced acceptor <=> S-Adenosyl-L-homocysteine + Cobalt-precorrin 4 + Acceptor (R11580, EC 2.1.1.272). Catalysed by precorrin-3B C17-methyltransferase / cobalt-factor III methyltransferase: BME96_12925.
- Precorrin 3B => Precorrin 4. S-Adenosyl-L-methionine + Precorrin 3B <=> S-Adenosyl-L-homocysteine + Precorrin 4 (R05180, EC 2.1.1.131). Catalysed by precorrin-3B C17-methyltransferase / cobalt-factor III methyltransferase: BME96_12925.
- Fe-coproporphyrin III => Heme. Fe-coproporphyrin III + 2 S-Adenosyl-L-methionine <=> Heme + 2 CO2 + 2 5'-Deoxyadenosine + 2 L-Methionine (R12002, EC 1.3.98.6). Catalysed by AdoMet-dependent heme synthase: BME96_04645.
- Cob(I)yrinate a,c diamide => Adenosyl cobyrinate a,c diamide. Cob(I)yrinate a,c diamide + ATP <=> Adenosyl cobyrinate a,c diamide + Triphosphate (R05220, EC 2.5.1.17). Catalysed by cob(I)alamin adenosyltransferase: BME96_05445.
- Uroporphyrinogen I => Coproporphyrinogen I. Uroporphyrinogen I <=> Coproporphyrinogen I + 4 CO2 (R04972, EC 4.1.1.37). Catalysed by uroporphyrinogen decarboxylase: BME96_04405.
- Fe2+ => Fe3+. Oxygen + 4 Fe2+ + 4 H+ <=> 4 Fe3+ + 2 H2O (R00078, EC 1.16.3.1). Catalysed by bacterioferritin: BME96_04350.
- Heme => Heme O. Heme + H2O + trans,trans-Farnesyl diphosphate <=> Heme O + Diphosphate (R07411, EC 2.5.1.141). Catalysed by heme o synthase: BME96_02900, BME96_02955, BME96_11375.
- Heme O => Heme A. Heme O + H2O + 2 Acceptor <=> Heme A + 2 Reduced acceptor (R07412, EC 1.17.99.9). Catalysed by heme a synthase: BME96_11380.
- Heme => 5-Oxo-delta-bilirubin + Fe2+. Heme + 5 Reduced acceptor + 4 Oxygen <=> 5-Oxo-delta-bilirubin + Fe2+ + Formaldehyde + 5 Acceptor + 4 H2O (R10468, EC 1.14.99.48). Catalysed by heme oxygenase (staphylobilin-producing): BME96_06720.
- Cob(I)alamin => Cobamide coenzyme. ATP + Cob(I)alamin <=> Triphosphate + Cobamide coenzyme (R01492, EC 2.5.1.17). Catalysed by cob(I)alamin adenosyltransferase: BME96_05445.
- L-Threonine O-3-phosphate => D-1-Aminopropan-2-ol O-phosphate. L-Threonine O-3-phosphate <=> D-1-Aminopropan-2-ol O-phosphate + CO2 (R06530, EC 4.1.1.81). Catalysed by threonine-phosphate decarboxylase: BME96_05415.
- Cobinamide => Adenosyl cobinamide. ATP + Cobinamide <=> Triphosphate + Adenosyl cobinamide (R07268, EC 2.5.1.17). Catalysed by cob(I)alamin adenosyltransferase: BME96_05445.

[Modules complete in this genome]
- Cobalamin biosynthesis, cobyrinate a,c-diamide => cobalamin (M00122)
- Heme biosynthesis, bacteria, glutamyl-tRNA => coproporphyrin III => heme (M00926)
